Pathway: Monobactam biosynthesis - Chryseobacterium gallinarum
KEGG pathway cgn00261
Organism: Chryseobacterium gallinarum (Prokaryotes > Bacteria > Bacteroidota > Chryseobacterium)
Genes are placed on KEGG's reference pathway by orthology. The organism may not use every step.
Class: Metabolism > Biosynthesis of other secondary metabolites

Monobactams are beta-lactam antibiotics containing a monocyclic beta-lactam nucleus, which is structurally different from penicillin and cephalosporin core structures with another fused ring. This diagram shows biosynthesis of nocardicin A, a naturally occurring monobactam, via the pentapeptide formed by condensation of L-4-hydroxyphenylglycine (L-pHPG), L-arginine and L-serine. Other naturally occurring monobactams are also shown but the biosynthetic pathway is not yet fully characterized. Sulfazecin and other 3-aminomonobactamic acid derivatives are derived from serine or threonine, and tabtoxinine-beta-lactam is a phytotoxin. Aztreonam, a synthetic monobactam originally isolated as SQ 26,180 from Chromobacterium violaceum, is the first clinically used monobactam.

Reactions:
* L-Aspartate => 4-Phospho-L-aspartate. ATP + L-Aspartate <=> ADP + 4-Phospho-L-aspartate (R00480, EC 2.7.2.4). Catalysed by aspartate kinase: OK18_01570; bifunctional aspartokinase / homoserine dehydrogenase 1: OK18_03550, OK18_10410.
* Sulfate => Adenylyl sulfate. ATP + Sulfate <=> Diphosphate + Adenylyl sulfate (R00529, EC 2.7.7.4). Catalysed by sulfate adenylyltransferase subunit 1: OK18_08150; sulfate adenylyltransferase subunit 2: OK18_08145.
* Pyruvate + L-Aspartate 4-semialdehyde => (2S,4S)-4-Hydroxy-2,3,4,5-tetrahydrodipicolinate. L-Aspartate 4-semialdehyde + Pyruvate <=> (2S,4S)-4-Hydroxy-2,3,4,5-tetrahydrodipicolinate + H2O (R10147, EC 4.3.3.7). Catalysed by 4-hydroxy-tetrahydrodipicolinate synthase: OK18_12025.
* (2S,4S)-4-Hydroxy-2,3,4,5-tetrahydrodipicolinate => 2,3,4,5-Tetrahydrodipicolinate. 2,3,4,5-Tetrahydrodipicolinate + NAD+ + H2O <=> (2S,4S)-4-Hydroxy-2,3,4,5-tetrahydrodipicolinate + NADH + H+ (R04198, EC 1.17.1.8). Catalysed by 4-hydroxy-tetrahydrodipicolinate reductase: OK18_09215, OK18_13235.
* (2S,4S)-4-Hydroxy-2,3,4,5-tetrahydrodipicolinate => 2,3,4,5-Tetrahydrodipicolinate. 2,3,4,5-Tetrahydrodipicolinate + NADP+ + H2O <=> (2S,4S)-4-Hydroxy-2,3,4,5-tetrahydrodipicolinate + NADPH + H+ (R04199, EC 1.17.1.8). Catalysed by 4-hydroxy-tetrahydrodipicolinate reductase: OK18_09215, OK18_13235.

Other genes on the map:
* OK18_09285: aspartate-semialdehyde dehydrogenase [K00133; EC 1.2.1.11]
